A KEGG organism pathway
Organism: Mahella australiensis (Prokaryotes > Bacteria > Clostridia > Mahella)
Genes are placed on KEGG's reference pathway by orthology. The organism may not use every step.

Reaction sequence 1:
1) Pyruvate => (S)-2-Acetolactate. (S)-2-Acetolactate + CO2 <=> 2 Pyruvate (R00226, EC 2.2.1.6). Catalysed by acetolactate synthase I/II/III large subunit: Mahau_2274; acetolactate synthase I/III small subunit: Mahau_2781.
2) (S)-2-Acetolactate <=> 3-Hydroxy-3-methyl-2-oxobutanoic acid (R05071, EC 1.1.1.86). Catalysed by ketol-acid reductoisomerase: Mahau_2780.
3) 3-Hydroxy-3-methyl-2-oxobutanoic acid <=> (R)-2,3-Dihydroxy-3-methylbutanoate. (R)-2,3-Dihydroxy-3-methylbutanoate + NADP+ <=> 3-Hydroxy-3-methyl-2-oxobutanoic acid + NADPH + H+ (R04440, EC 1.1.1.86). Catalysed by ketol-acid reductoisomerase: Mahau_2780.
  Alternative to steps 2-3: (S)-2-Acetolactate => (R)-2,3-Dihydroxy-3-methylbutanoate. (R)-2,3-Dihydroxy-3-methylbutanoate + NADP+ <=> (S)-2-Acetolactate + NADPH + H+ (R04439, EC 1.1.1.86). Catalysed by ketol-acid reductoisomerase: Mahau_2780.
4) (R)-2,3-Dihydroxy-3-methylbutanoate => 3-Methyl-2-oxobutanoic acid. (R)-2,3-Dihydroxy-3-methylbutanoate <=> 3-Methyl-2-oxobutanoic acid + H2O (R04441, EC 4.2.1.9). Catalysed by dihydroxy-acid dehydratase: Mahau_0213.
5) 3-Methyl-2-oxobutanoic acid => L-Valine. L-Valine + 2-Oxoglutarate <=> 3-Methyl-2-oxobutanoic acid + L-Glutamate (R01214, EC 2.6.1.42). Catalysed by branched-chain amino acid aminotransferase: Mahau_0212.
6) New starting compound: 2-Oxobutanoate => (S)-2-Aceto-2-hydroxybutanoate. Pyruvate + 2-Oxobutanoate <=> (S)-2-Aceto-2-hydroxybutanoate + CO2 (R08648, EC 2.2.1.6). Catalysed by acetolactate synthase I/II/III large subunit: Mahau_2274; acetolactate synthase I/III small subunit: Mahau_2781.
7) (S)-2-Aceto-2-hydroxybutanoate <=> (R)-3-Hydroxy-3-methyl-2-oxopentanoate (R05069, EC 1.1.1.86). Catalysed by ketol-acid reductoisomerase: Mahau_2780.
8) (R)-3-Hydroxy-3-methyl-2-oxopentanoate <=> (R)-2,3-Dihydroxy-3-methylpentanoate. (R)-2,3-Dihydroxy-3-methylpentanoate + NADP+ <=> (R)-3-Hydroxy-3-methyl-2-oxopentanoate + NADPH + H+ (R05068, EC 1.1.1.86). Catalysed by ketol-acid reductoisomerase: Mahau_2780.
9) (R)-2,3-Dihydroxy-3-methylpentanoate => (S)-3-Methyl-2-oxopentanoic acid. (R)-2,3-Dihydroxy-3-methylpentanoate <=> (S)-3-Methyl-2-oxopentanoic acid + H2O (R05070, EC 4.2.1.9). Catalysed by dihydroxy-acid dehydratase: Mahau_0213.
10) (S)-3-Methyl-2-oxopentanoic acid => L-Isoleucine. L-Isoleucine + 2-Oxoglutarate <=> (S)-3-Methyl-2-oxopentanoic acid + L-Glutamate (R02199, EC 2.6.1.42). Catalysed by branched-chain amino acid aminotransferase: Mahau_0212.

Reaction sequence 2:
1) 3-Methyl-2-oxobutanoic acid + Acetyl-CoA => alpha-Isopropylmalate. alpha-Isopropylmalate + CoA <=> Acetyl-CoA + 3-Methyl-2-oxobutanoic acid + H2O (R01213, EC 2.3.3.13). Catalysed by 2-isopropylmalate synthase: Mahau_2778, Mahau_2779.
2) alpha-Isopropylmalate <=> (2R,3S)-3-Isopropylmalate. alpha-Isopropylmalate <=> 2-Isopropylmaleate + H2O (R03968, EC 4.2.1.33). Catalysed by 3-isopropylmalate/(R)-2-methylmalate dehydratase large subunit: Mahau_2777; 3-isopropylmalate/(R)-2-methylmalate dehydratase small subunit: Mahau_2776. Then: (2R,3S)-3-Isopropylmalate <=> 2-Isopropylmaleate + H2O (R04001, EC 4.2.1.33). Catalysed by 3-isopropylmalate/(R)-2-methylmalate dehydratase large subunit: Mahau_2777; 3-isopropylmalate/(R)-2-methylmalate dehydratase small subunit: Mahau_2776.
3) (2R,3S)-3-Isopropylmalate => 4-Methyl-2-oxopentanoate. (2R,3S)-3-Isopropylmalate + NAD+ <=> (2S)-2-Isopropyl-3-oxosuccinate + NADH + H+ (R04426, EC 1.1.1.85). Catalysed by 3-isopropylmalate dehydrogenase: Mahau_0148. Then: 4-Methyl-2-oxopentanoate + CO2 <=> (2S)-2-Isopropyl-3-oxosuccinate (R01652). Non-enzymatic.

Reaction sequence 3 (genes listed for only part of it):
1) Pyruvate => (R)-2-Methylmalate. Reaction R07399. No gene is listed for this step.
2) (R)-2-Methylmalate => 2-Methylmaleate. (R)-2-Methylmalate <=> 2-Methylmaleate + H2O (R03896, EC 4.2.1.35). Catalysed by 3-isopropylmalate/(R)-2-methylmalate dehydratase large subunit: Mahau_2777; 3-isopropylmalate/(R)-2-methylmalate dehydratase small subunit: Mahau_2776.
3) 2-Methylmaleate => D-erythro-3-Methylmalate. 2-Methylmaleate + H2O <=> D-erythro-3-Methylmalate (R03898, EC 4.2.1.35). Catalysed by 3-isopropylmalate/(R)-2-methylmalate dehydratase large subunit: Mahau_2777; 3-isopropylmalate/(R)-2-methylmalate dehydratase small subunit: Mahau_2776.
4) D-erythro-3-Methylmalate => 2-Oxobutanoate. 2-Oxobutanoate + CO2 + NADH + H+ <=> D-erythro-3-Methylmalate + NAD+ (R00994, EC 1.1.1.85). Catalysed by 3-isopropylmalate dehydrogenase: Mahau_0148.

Further reactions:
  L-Leucine <=> 4-Methyl-2-oxopentanoate. L-Leucine + 2-Oxoglutarate <=> 4-Methyl-2-oxopentanoate + L-Glutamate (R01090, EC 2.6.1.42). Catalysed by branched-chain amino acid aminotransferase: Mahau_0212.

This pathway is Valine, leucine and isoleucine biosynthesis - Mahella australiensis.
KEGG pathway mas00290
Class: Metabolism > Amino acid metabolism

Modules complete in this genome:
  Valine/isoleucine biosynthesis, pyruvate => valine / 2-oxobutanoate => isoleucine (M00019)
  Leucine biosynthesis, 2-oxoisovalerate => 2-oxoisocaproate (M00432)
